EMBL GEMs Alicyclobacillus acidocaldarius subsp acidocaldarius DSM 446: Aromatic Compound degradation
Organism: Alicyclobacillus acidocaldarius subsp acidocaldarius DSM 446
3 reactions and 1 gene.
The model file names no subsystems; reactions are grouped by the subsystem or pathway that their identifiers have in BiGG, VMH, KEGG or MetaCyc, so a group may be only a fragment of its pathway.

1. Benzyl alcohol dehydrogenase (BZALDH), EC 1.1.1.90
   NAD+ + Benzyl alcohol ⇌ H+ + NADH + Benzaldehyde  (cytosol)

2. Benzaldehyde dehydrogenase (BZDH), EC 1.2.1.29
   H2O + NAD+ + Benzaldehyde → 2 H+ + NADH + Benzoate  (cytosol)
   Genes: WP_012810262.1

3. VNDH 2 (VNDH_2), EC 1.2.1.64
   H2O + NAD+ + 4-Hydroxybenzaldehyde → 4-Hydroxybenzoate + 2 H+ + NADH  (cytosol)
   Genes: WP_012810262.1